Urate degradation in Puniceispirillum marinum (SeqCode)

Class: Purine metabolism. Proteins placed by automatic annotation (unreviewed entries).

Sub-pathway: (S)-allantoin from urate
Step 3 of 3: 2-oxo-4-hydroxy-4-carboxy-5-ureidoimidazoline decarboxylase (EC 4.1.1.97). Genes: SAR116_1382 (D5BTM8)
  5-hydroxy-2-oxo-4-ureido-2,5-dihydro-1H-imidazole-5-carboxylate + H(+) = (S)-allantoin + CO2 [RHEA:26301]
